Organism: Oceanibaculum indicum P24. Proteins placed by automatic annotation (unreviewed entries).

Member: anhydro-N-acetylmuramic acid kinase (EC 2.7.1.170). Genes: anmK (P24_00855, K2J6Z2)
  1,6-anhydro-N-acetyl-beta-muramate + ATP + H2O = N-acetyl-D-muramate 6-phosphate + ADP + H(+) [RHEA:24952]

Pathway: 1,6-anhydro-N-acetylmuramate degradation (amino-sugar metabolism) in Oceanibaculum indicum P24.
